One subsystem of AGORA2 Escherichia coli ERR2221113, a genome-scale metabolic model of Escherichia coli ERR2221113, version 2.01: 11 reactions and 8 genes.

1. Acetyl Coenzyme A C-Acetyltransferase, EC 2.3.1.9
   2 Acetyl-CoA ⇌ Acetoacetyl-CoA + CoA  (cytosol)
   Genes: (ERR2221113.contigs.RAST.CDS.4174 or ERR2221113.contigs.RAST.CDS.428) or (ERR2221113.contigs.RAST.CDS.428 or ERR2221113.contigs.RAST.CDS.4512 or ERR2221113.contigs.RAST.CDS.4174)

2. anthranilate synthase, EC 4.1.3.27
   chorismate + L-glutamine → anthranilate + L-glutamate + H+ + Pyruvate  (cytosol)
   Genes: ERR2221113.contigs.RAST.CDS.2439 and ERR2221113.contigs.RAST.CDS.2438

3. anthranilate phosphoribosyltransferase, EC 2.4.2.18
   anthranilate + 5-Phospho-alpha-D-ribose 1-diphosphate → Diphosphate + N-(5-Phospho-D-ribosyl)anthranilate  (cytosol)
   Genes: ERR2221113.contigs.RAST.CDS.2438

4. phosphoribosylanthranilate isomerase, EC 5.3.1.24
   N-(5-Phospho-D-ribosyl)anthranilate ⇌ 1-(2-Carboxyphenylamino)-1-deoxy-D-ribulose 5-phosphate  (cytosol)
   Genes: ERR2221113.contigs.RAST.CDS.2437

5. indole-3-glycerol-phosphate synthase, EC 4.1.1.48
   1-(2-Carboxyphenylamino)-1-deoxy-D-ribulose 5-phosphate + H+ → C-(3-Indolyl)-glycerol 3-phosphate + CO2 + H2O  (cytosol)
   Genes: ERR2221113.contigs.RAST.CDS.2437

6. tryptophan synthase (indoleglycerol phosphate), EC 4.2.1.20
   C-(3-Indolyl)-glycerol 3-phosphate + L-serine → Glyceraldehyde 3-phosphate + H2O + L-tryptophan  (cytosol)
   Genes: ERR2221113.contigs.RAST.CDS.2435 and ERR2221113.contigs.RAST.CDS.2436

7. (1S,2R)-1-C-(indol-3-yl)glycerol 3-phosphate, EC 4.2.1.20
   C-(3-Indolyl)-glycerol 3-phosphate ⇌ Glyceraldehyde 3-phosphate + Indole  (cytosol)
   Genes: ERR2221113.contigs.RAST.CDS.2436 and ERR2221113.contigs.RAST.CDS.2435

8. tryptophan synthase (indole), EC 4.2.1.122, 4.2.1.20
   Indole + L-serine → H2O + L-tryptophan  (cytosol)
   Genes: ERR2221113.contigs.RAST.CDS.2435 and ERR2221113.contigs.RAST.CDS.2436

9. Tryptophan 2-monooxygenase, EC 1.13.12.3
   O2 + L-tryptophan → CO2 + H2O + Indole-3-acetamide  (cytosol)

10. Tryptophanase (L-tryptophan) irreversible
   H2O + L-tryptophan → Indole + Ammonium + Pyruvate  (cytosol)

11. anthranilate synthase 2, EC 4.1.3.27
   chorismate + Ammonium → anthranilate + H2O + H+ + Pyruvate  (cytosol)
   Genes: ERR2221113.contigs.RAST.CDS.2439 and ERR2221113.contigs.RAST.CDS.2438

Subsystem: Tryptophan metabolism